Organism: Thellungiella parvula
Source: PlantRegMap
Method: promoter scan with the factor's binding motif, no further support

Genes with the motif in their promoter (2801):
Tp1g00020 Tp1g00030 Tp1g00110 Tp1g00160 Tp1g00330 Tp1g00340 Tp1g00390 Tp1g00510 Tp1g00700 Tp1g00740 Tp1g00910 Tp1g01000 Tp1g01060 Tp1g01080 Tp1g01140 Tp1g01210 Tp1g01250 Tp1g01290 Tp1g01300 Tp1g01360 Tp1g01380 Tp1g01540 Tp1g01610 Tp1g01620 Tp1g01840
Tp1g01880 Tp1g01990 Tp1g02130 Tp1g02270 Tp1g02360 Tp1g02400 Tp1g02520 Tp1g02560 Tp1g02570 Tp1g02610 Tp1g02620 Tp1g02630 Tp1g02640 Tp1g02680 Tp1g02700 Tp1g02800 Tp1g02810 Tp1g02850 Tp1g02860 Tp1g02920 Tp1g03020 Tp1g03050 Tp1g03350 Tp1g03380 Tp1g03430
Tp1g03450 Tp1g03490 Tp1g03530 Tp1g03710 Tp1g03740 Tp1g03950 Tp1g03960 Tp1g04020 Tp1g04130 Tp1g04330 Tp1g04350 Tp1g04380 Tp1g04580 Tp1g04620 Tp1g04630 Tp1g04680 Tp1g04700 Tp1g04800 Tp1g04880 Tp1g04990 Tp1g05100 Tp1g05110 Tp1g05310 Tp1g05340 Tp1g05420
Tp1g05440 Tp1g05450 Tp1g05460 Tp1g05500 Tp1g05590 Tp1g05740 Tp1g05760 Tp1g05960 Tp1g06240 Tp1g06300 Tp1g06370 Tp1g06560 Tp1g06890 Tp1g06900 Tp1g06920 Tp1g07090 Tp1g07120 Tp1g07150 Tp1g07300 Tp1g07380 Tp1g07480 Tp1g07560 Tp1g07660 Tp1g07730 Tp1g07880
Tp1g08010 Tp1g08130 Tp1g08140 Tp1g08160 Tp1g08190 Tp1g08230 Tp1g08250 Tp1g08460 Tp1g08560 Tp1g08620 Tp1g08660 Tp1g08690 Tp1g08700 Tp1g08710 Tp1g08790 Tp1g08880 Tp1g09050 Tp1g09130 Tp1g09190 Tp1g09340 Tp1g09410 Tp1g09430 Tp1g09460 Tp1g09480 Tp1g09520
Tp1g09590 Tp1g09820 Tp1g09870 Tp1g09960 Tp1g10020 Tp1g10090 Tp1g10290 Tp1g10330 Tp1g10550 Tp1g10560 Tp1g10700 Tp1g10800 Tp1g11000 Tp1g11020 Tp1g11070 Tp1g11110 Tp1g11180 Tp1g11280 Tp1g11300 Tp1g11320 Tp1g11360 Tp1g11450 Tp1g11530 Tp1g11680 Tp1g11840
Tp1g11870 Tp1g11950 Tp1g12070 Tp1g12100 Tp1g12220 Tp1g12320 Tp1g12610 Tp1g12780 Tp1g12830 Tp1g12950 Tp1g13020 Tp1g13120 Tp1g13150 Tp1g13160 Tp1g13260 Tp1g13290 Tp1g13360 Tp1g13470 Tp1g13520 Tp1g13750 Tp1g13780 Tp1g13790 Tp1g13970 Tp1g13990 Tp1g14040
Tp1g14100 Tp1g14160 Tp1g14180 Tp1g14280 Tp1g14290 Tp1g14470 Tp1g14520 Tp1g14530 Tp1g14560 Tp1g14580 Tp1g14650 Tp1g14690 Tp1g14710 Tp1g14760 Tp1g14800 Tp1g14860 Tp1g14960 Tp1g14990 Tp1g15170 Tp1g15340 Tp1g15350 Tp1g15360 Tp1g15430 Tp1g15450 Tp1g15470
Tp1g15720 Tp1g15760 Tp1g15770 Tp1g15780 Tp1g15890 Tp1g15910 Tp1g15920 Tp1g16020 Tp1g16040 Tp1g16110 Tp1g16140 Tp1g16290 Tp1g16300 Tp1g16410 Tp1g16590 Tp1g16650 Tp1g16680 Tp1g16700 Tp1g16760 Tp1g16850 Tp1g16870 Tp1g16890 Tp1g16910 Tp1g16960 Tp1g17040
Tp1g17140 Tp1g17170 Tp1g17310 Tp1g17420 Tp1g17440 Tp1g17490 Tp1g17500 Tp1g17670 Tp1g17720 Tp1g17820 Tp1g17830 Tp1g17870 Tp1g17920 Tp1g17940 Tp1g17960 Tp1g17990 Tp1g18010 Tp1g18020 Tp1g18220 Tp1g18260 Tp1g18300 Tp1g18330 Tp1g18380 Tp1g18410 Tp1g18470
Tp1g18610 Tp1g18650 Tp1g18660 Tp1g18810 Tp1g18910 Tp1g18920 Tp1g19020 Tp1g19120 Tp1g19200 Tp1g19310 Tp1g19410 Tp1g19460 Tp1g19500 Tp1g19560 Tp1g19660 Tp1g19800 Tp1g19820 Tp1g19900 Tp1g19920 Tp1g20060 Tp1g20070 Tp1g20150 Tp1g20260 Tp1g20410 Tp1g20450
Tp1g20520 Tp1g20610 Tp1g20630 Tp1g20720 Tp1g20780 Tp1g20820 Tp1g20930 Tp1g20940 Tp1g21140 Tp1g21340 Tp1g21370 Tp1g21380 Tp1g21920 Tp1g22020 Tp1g22170 Tp1g22350 Tp1g22410 Tp1g22570 Tp1g22630 Tp1g22640 Tp1g22800 Tp1g22830 Tp1g23040 Tp1g23090 Tp1g23160
Tp1g23330 Tp1g23400 Tp1g23410 Tp1g23420 Tp1g23470 Tp1g23500 Tp1g23510 Tp1g23520 Tp1g23550 Tp1g23580 Tp1g23600 Tp1g23640 Tp1g23740 Tp1g23760 Tp1g23780 Tp1g23830 Tp1g23840 Tp1g23910 Tp1g24140 Tp1g24160 Tp1g24580 Tp1g24700 Tp1g24710 Tp1g24760 Tp1g24960
Tp1g25130 Tp1g25400 Tp1g25410 Tp1g25860 Tp1g26050 Tp1g26110 Tp1g26520 Tp1g26580 Tp1g26650 Tp1g26800 Tp1g27180 Tp1g27270 Tp1g27450 Tp1g27460 Tp1g27630 Tp1g27710 Tp1g27790 Tp1g27800 Tp1g27980 Tp1g28150 Tp1g28240 Tp1g28400 Tp1g28430 Tp1g28570 Tp1g28630
Tp1g28640 Tp1g28650 Tp1g28700 Tp1g28820 Tp1g29010 Tp1g29070 Tp1g29250 Tp1g29290 Tp1g29380 Tp1g29420 Tp1g29550 Tp1g29580 Tp1g29620 Tp1g29670 Tp1g29720 Tp1g29750 Tp1g29800 Tp1g29810 Tp1g29820 Tp1g29890 Tp1g30100 Tp1g30180 Tp1g30370 Tp1g30470 Tp1g31140
Tp1g31190 Tp1g31440 Tp1g32010 Tp1g32110 Tp1g32240 Tp1g32320 Tp1g32390 Tp1g32670 Tp1g33070 Tp1g33080 Tp1g33390 Tp1g33540 Tp1g33630 Tp1g33650 Tp1g33770 Tp1g33790 Tp1g33800 Tp1g33840 Tp1g33890 Tp1g33910 Tp1g34140 Tp1g34160 Tp1g34200 Tp1g34340 Tp1g34400
Tp1g34460 Tp1g34530 Tp1g34710 Tp1g34840 Tp1g35040 Tp1g35060 Tp1g35070 Tp1g35100 Tp1g35190 Tp1g35200 Tp1g35270 Tp1g35300 Tp1g35330 Tp1g35380 Tp1g35390 Tp1g35430 Tp1g35480 Tp1g35490 Tp1g35500 Tp1g35580 Tp1g35830 Tp1g36040 Tp1g36120 Tp1g36180 Tp1g36200
Tp1g36310 Tp1g36410 Tp1g36430 Tp1g36470 Tp1g36520 Tp1g36640 Tp1g36730 Tp1g36790 Tp1g37040 Tp1g37060 Tp1g37160 Tp1g37180 Tp1g37200 Tp1g37260 Tp1g37330 Tp1g37350 Tp1g37360 Tp1g37450 Tp1g37520 Tp1g37630 Tp1g37680 Tp1g37890 Tp1g37980 Tp1g37990 Tp1g38080
Tp1g38100 Tp1g38230 Tp1g38290 Tp1g38330 Tp1g38520 Tp1g38530 Tp1g38590 Tp1g38640 Tp1g38840 Tp1g38900 Tp1g39130 Tp1g39150 Tp1g39160 Tp1g39480 Tp1g39540 Tp1g39690 Tp1g39900 Tp1g39920 Tp1g39980 Tp1g39990 Tp1g40000 Tp1g40030 Tp1g40070 Tp1g40220 Tp1g40380
Tp1g40400 Tp1g40440 Tp1g40520 Tp1g40580 Tp1g40800 Tp1g40810 Tp1g40880 Tp1g40920 Tp1g41000 Tp1g41050 Tp1g41060 Tp1g41090 Tp1g41120 Tp1g41150 Tp1g41210 Tp1g41430 Tp1g41480 Tp1g41570 Tp1g41660 Tp1g41690 Tp1g41780 Tp1g41820 Tp1g41830 Tp1g41840 Tp1g41870
Tp1g41880 Tp1g41890 Tp2g00010 Tp2g00100 Tp2g00110 Tp2g00220 Tp2g00240 Tp2g00300 Tp2g00420 Tp2g00470 Tp2g00510 Tp2g00580 Tp2g00670 Tp2g00690 Tp2g00790 Tp2g00900 Tp2g00970 Tp2g01140 Tp2g01150 Tp2g01220 Tp2g01390 Tp2g01430 Tp2g01480 Tp2g01580 Tp2g01640
Tp2g01700 Tp2g01900 Tp2g02240 Tp2g02330 Tp2g02640 Tp2g02650 Tp2g02810 Tp2g03260 Tp2g03300 Tp2g03540 Tp2g03610 Tp2g03650 Tp2g03740 Tp2g03890 Tp2g03990 Tp2g04020 Tp2g04030 Tp2g04040 Tp2g04070 Tp2g04130 Tp2g04210 Tp2g04450 Tp2g04500 Tp2g04570 Tp2g04580
Tp2g04780 Tp2g04800 Tp2g04860 Tp2g04900 Tp2g04920 Tp2g05330 Tp2g05520 Tp2g05600 Tp2g05830 Tp2g05910 Tp2g06360 Tp2g06370 Tp2g06720 Tp2g07450 Tp2g07540 Tp2g07610 Tp2g07870 Tp2g07890 Tp2g07930 Tp2g07980 Tp2g08020 Tp2g08100 Tp2g08470 Tp2g08560 Tp2g08610
Tp2g08680 Tp2g08760 Tp2g08860 Tp2g08870 Tp2g08900 Tp2g08920 Tp2g08980 Tp2g09110 Tp2g09180 Tp2g09320 Tp2g09360 Tp2g09480 Tp2g09760 Tp2g09800 Tp2g09880 Tp2g10060 Tp2g10290 Tp2g10460 Tp2g10470 Tp2g10500 Tp2g10510 Tp2g10570 Tp2g10720 Tp2g10840 Tp2g10900
Tp2g11200 Tp2g11240 Tp2g11470 Tp2g11510 Tp2g11550 Tp2g11870 Tp2g11890 Tp2g11950 Tp2g11980 Tp2g12050 Tp2g12090 Tp2g12110 Tp2g12260 Tp2g12450 Tp2g12530 Tp2g12540 Tp2g12640 Tp2g12650 Tp2g12710 Tp2g12730 Tp2g12860 Tp2g12870 Tp2g12930 Tp2g13050 Tp2g13070
Tp2g13500 Tp2g13520 Tp2g13640 Tp2g13890 Tp2g13920 Tp2g13930 Tp2g14090 Tp2g14280 Tp2g14850 Tp2g15070 Tp2g15090 Tp2g15100 Tp2g15280 Tp2g15360 Tp2g15460 Tp2g15510 Tp2g15520 Tp2g15590 Tp2g15680 Tp2g15700 Tp2g15790 Tp2g15810 Tp2g15820 Tp2g15840 Tp2g15900
Tp2g16060 Tp2g16100 Tp2g16140 Tp2g16420 Tp2g16700 Tp2g16740 Tp2g16800 Tp2g16810 Tp2g16840 Tp2g16870 Tp2g17020 Tp2g17040 Tp2g17120 Tp2g17220 Tp2g17250 Tp2g17330 Tp2g17350 Tp2g17390 Tp2g17410 Tp2g17480 Tp2g17520 Tp2g17560 Tp2g17680 Tp2g17720 Tp2g17760
Tp2g17770 Tp2g17940 Tp2g18100 Tp2g18150 Tp2g18320 Tp2g18340 Tp2g18410 Tp2g18520 Tp2g18600 Tp2g18660 Tp2g18680 Tp2g18730 Tp2g18940 Tp2g18950 Tp2g19030 Tp2g19070 Tp2g19080 Tp2g19180 Tp2g19210 Tp2g19250 Tp2g19380 Tp2g19390 Tp2g19470 Tp2g19560 Tp2g19650
Tp2g19670 Tp2g19720 Tp2g20100 Tp2g20250 Tp2g20310 Tp2g20320 Tp2g20380 Tp2g20400 Tp2g20410 Tp2g20420 Tp2g20560 Tp2g20720 Tp2g20740 Tp2g20750 Tp2g20820 Tp2g20850 Tp2g20920 Tp2g20970 Tp2g21090 Tp2g21260 Tp2g21310 Tp2g21330 Tp2g21400 Tp2g21730 Tp2g21770
Tp2g21790 Tp2g21870 Tp2g21920 Tp2g21940 Tp2g22060 Tp2g22070 Tp2g22190 Tp2g22330 Tp2g22340 Tp2g22380 Tp2g22390 Tp2g22500 Tp2g22740 Tp2g22750 Tp2g22850 Tp2g22980 Tp2g22990 Tp2g23040 Tp2g23110 Tp2g23390 Tp2g23430 Tp2g23470 Tp2g23580 Tp2g23630 Tp2g23640
Tp2g23690 Tp2g23900 Tp2g23910 Tp2g23940 Tp2g24110 Tp2g24200 Tp2g24220 Tp2g24240 Tp2g24250 Tp2g24270 Tp2g24290 Tp2g24470 Tp2g24590 Tp2g24600 Tp2g24760 Tp2g25020 Tp2g25130 Tp2g25280 Tp2g25340 Tp2g25350 Tp2g25400 Tp2g25460 Tp2g25620 Tp2g25630 Tp2g25650
Tp2g25810 Tp2g25820 Tp2g25850 Tp2g25870 Tp2g25910 Tp2g26020 Tp2g26050 Tp2g26100 Tp2g26240 Tp2g26320 Tp2g26390 Tp2g26400 Tp2g26500 Tp2g26570 Tp2g26590 Tp2g26760 Tp2g26900 Tp2g26920 Tp2g26950 Tp2g27060 Tp2g27130 Tp2g27140 Tp2g27260 Tp2g27350 Tp2g27390
Tp2g27410 Tp2g27420 Tp2g27460 Tp2g27700 Tp2g27870 Tp2g28050 Tp2g28130 Tp2g28170 Tp2g28280 Tp2g28420 Tp2g28510 Tp2g28540 Tp2g28550 Tp2g28610 Tp2g28730 Tp2g28810 Tp2g28880 Tp2g28930 Tp2g29010 Tp2g29050 Tp2g29120 Tp2g29210 Tp2g29640 Tp2g29760 Tp2g29780
Tp2g29950 Tp2g30000 Tp2g30020 Tp2g30030 Tp2g30060 Tp2g30110 Tp2g30220 Tp2g30260 Tp2g30640 Tp2g30700 Tp3g00040 Tp3g00050 Tp3g00210 Tp3g00240 Tp3g00260 Tp3g00360 Tp3g00430 Tp3g00460 Tp3g00610 Tp3g00720 Tp3g00780 Tp3g00880 Tp3g00890 Tp3g00900 Tp3g00960
Tp3g01050 Tp3g01100 Tp3g01130 Tp3g01180 Tp3g01270 Tp3g01300 Tp3g01540 Tp3g01570 Tp3g01590 Tp3g01740 Tp3g01750 Tp3g01920 Tp3g01930 Tp3g02000 Tp3g02100 Tp3g02110 Tp3g02390 Tp3g02420 Tp3g02660 Tp3g02790 Tp3g02820 Tp3g02830 Tp3g02850 Tp3g02890 Tp3g03090
Tp3g03280 Tp3g03380 Tp3g03400 Tp3g03470 Tp3g03620 Tp3g03820 Tp3g03890 Tp3g03920 Tp3g04080 Tp3g04120 Tp3g04260 Tp3g04370 Tp3g04390 Tp3g04400 Tp3g04420 Tp3g04540 Tp3g04550 Tp3g04640 Tp3g04690 Tp3g04800 Tp3g04930 Tp3g05070 Tp3g05200 Tp3g05320 Tp3g05340
Tp3g05530 Tp3g05550 Tp3g05650 Tp3g05880 Tp3g05990 Tp3g06000 Tp3g06010 Tp3g06020 Tp3g06110 Tp3g06260 Tp3g06300 Tp3g06410 Tp3g06460 Tp3g06500 Tp3g06580 Tp3g06600 Tp3g06620 Tp3g06860 Tp3g06870 Tp3g06900 Tp3g07010 Tp3g07020 Tp3g07040 Tp3g07060 Tp3g07070
Tp3g07110 Tp3g07140 Tp3g07200 Tp3g07270 Tp3g07280 Tp3g07380 Tp3g07410 Tp3g07480 Tp3g07730 Tp3g07810 Tp3g07900 Tp3g07950 Tp3g08050 Tp3g08060 Tp3g08140 Tp3g08160 Tp3g08200 Tp3g08230 Tp3g08240 Tp3g08260 Tp3g08570 Tp3g08590 Tp3g08640 Tp3g08660 Tp3g08760
Tp3g08810 Tp3g08840 Tp3g08950 Tp3g08990 Tp3g09060 Tp3g09100 Tp3g09120 Tp3g09170 Tp3g09270 Tp3g09280 Tp3g09340 Tp3g09380 Tp3g09440 Tp3g09480 Tp3g09490 Tp3g09560 Tp3g09590 Tp3g09760 Tp3g09850 Tp3g09860 Tp3g09930 Tp3g09980 Tp3g10050 Tp3g10060 Tp3g10170
Tp3g10300 Tp3g10310 Tp3g10390 Tp3g10410 Tp3g10430 Tp3g10490 Tp3g10510 Tp3g10550 Tp3g10660 Tp3g10760 Tp3g10900 Tp3g11060 Tp3g11080 Tp3g11130 Tp3g11220 Tp3g11250 Tp3g11340 Tp3g11610 Tp3g11670 Tp3g12260 Tp3g12290 Tp3g12470 Tp3g12860 Tp3g12870 Tp3g12950
Tp3g13020 Tp3g13050 Tp3g13120 Tp3g13150 Tp3g13250 Tp3g13520 Tp3g13530 Tp3g13590 Tp3g13780 Tp3g13790 Tp3g13880 Tp3g13890 Tp3g13900 Tp3g14080 Tp3g14140 Tp3g14150 Tp3g14160 Tp3g14470 Tp3g14510 Tp3g14620 Tp3g14760 Tp3g14780 Tp3g14810 Tp3g14840 Tp3g14930
Tp3g14940 Tp3g14960 Tp3g15000 Tp3g15150 Tp3g15170 Tp3g15190 Tp3g15540 Tp3g15560 Tp3g15600 Tp3g15610 Tp3g15670 Tp3g15720 Tp3g15800 Tp3g15850 Tp3g15900 Tp3g15960 Tp3g16050 Tp3g16180 Tp3g16280 Tp3g16380 Tp3g16390 Tp3g16430 Tp3g16550 Tp3g16690 Tp3g16910
Tp3g16920 Tp3g16960 Tp3g16990 Tp3g17070 Tp3g17320 Tp3g17540 Tp3g17600 Tp3g17610 Tp3g17760 Tp3g17840 Tp3g17910 Tp3g18030 Tp3g18040 Tp3g18090 Tp3g18250 Tp3g18290 Tp3g18410 Tp3g18580 Tp3g19060 Tp3g19210 Tp3g19270 Tp3g19300 Tp3g19340 Tp3g19410 Tp3g19620
Tp3g19700 Tp3g19710 Tp3g19810 Tp3g19830 Tp3g19980 Tp3g20060 Tp3g20110 Tp3g20170 Tp3g20390 Tp3g20420 Tp3g20480 Tp3g20580 Tp3g20630 Tp3g20650 Tp3g20750 Tp3g20760 Tp3g21010 Tp3g21200 Tp3g21210 Tp3g21240 Tp3g21310 Tp3g21410 Tp3g21420 Tp3g21490 Tp3g21610
Tp3g21670 Tp3g21980 Tp3g22010 Tp3g22120 Tp3g22290 Tp3g22320 Tp3g22430 Tp3g22540 Tp3g22560 Tp3g22570 Tp3g22580 Tp3g22670 Tp3g22740 Tp3g22750 Tp3g22850 Tp3g22860 Tp3g23080 Tp3g23190 Tp3g23340 Tp3g23350 Tp3g23470 Tp3g23480 Tp3g23840 Tp3g24070 Tp3g24100
Tp3g24290 Tp3g24330 Tp3g24670 Tp3g24880 Tp3g26180 Tp3g26420 Tp3g26880 Tp3g26900 Tp3g27080 Tp3g27280 Tp3g27720 Tp3g27780 Tp3g28310 Tp3g28360 Tp3g28700 Tp3g28780 Tp3g28850 Tp3g29130 Tp3g29270 Tp3g29300 Tp3g29330 Tp3g29460 Tp3g29570 Tp3g29610 Tp3g29670
Tp3g29720 Tp3g29820 Tp3g29920 Tp3g29950 Tp3g29970 Tp3g30010 Tp3g30180 Tp3g30230 Tp3g30410 Tp3g30490 Tp3g30600 Tp3g30870 Tp3g30920 Tp3g31090 Tp3g31140 Tp3g31340 Tp3g31350 Tp3g31360 Tp3g31410 Tp3g31500 Tp3g31520 Tp3g31600 Tp3g31620 Tp3g31790 Tp3g32120
Tp3g32210 Tp3g32330 Tp3g32340 Tp3g32360 Tp3g32380 Tp3g32410 Tp3g32560 Tp3g32850 Tp3g32980 Tp3g33020 Tp3g33060 Tp3g33070 Tp3g33090 Tp3g33200 Tp3g33250 Tp3g33320 Tp3g33380 Tp3g33390 Tp3g33420 Tp3g33430 Tp3g33470 Tp3g33500 Tp3g33540 Tp3g33590 Tp3g33640
Tp3g33660 Tp3g33870 Tp3g33880 Tp3g33890 Tp3g34100 Tp3g34110 Tp4g00100 Tp4g00290 Tp4g00360 Tp4g00630 Tp4g00690 Tp4g00860 Tp4g01020 Tp4g01040 Tp4g01300 Tp4g01320 Tp4g01540 Tp4g01560 Tp4g01650 Tp4g01660 Tp4g01720 Tp4g01770 Tp4g01850 Tp4g01970 Tp4g02050
Tp4g02090 Tp4g02190 Tp4g02210 Tp4g02310 Tp4g02340 Tp4g02420 Tp4g02500 Tp4g02580 Tp4g02760 Tp4g02810 Tp4g02890 Tp4g02950 Tp4g02980 Tp4g02990 Tp4g03140 Tp4g03460 Tp4g03640 Tp4g03720 Tp4g03830 Tp4g03910 Tp4g03960 Tp4g04100 Tp4g04360 Tp4g04380 Tp4g04460
Tp4g04680 Tp4g04780 Tp4g05180 Tp4g05280 Tp4g05330 Tp4g05710 Tp4g05810 Tp4g05820 Tp4g05830 Tp4g05870 Tp4g05930 Tp4g06150 Tp4g06210 Tp4g06290 Tp4g06310 Tp4g07370 Tp4g08120 Tp4g08210 Tp4g08240 Tp4g09230 Tp4g09290 Tp4g09870 Tp4g10000 Tp4g10010 Tp4g10040
Tp4g10090 Tp4g10240 Tp4g10420 Tp4g10590 Tp4g10620 Tp4g10730 Tp4g10800 Tp4g10860 Tp4g10870 Tp4g10950 Tp4g10970 Tp4g11140 Tp4g11150 Tp4g11180 Tp4g11190 Tp4g11280 Tp4g11290 Tp4g11320 Tp4g11340 Tp4g11410 Tp4g11560 Tp4g11660 Tp4g11670 Tp4g11760 Tp4g11900
Tp4g11920 Tp4g12120 Tp4g12190 Tp4g12280 Tp4g12330 Tp4g12370 Tp4g12400 Tp4g12470 Tp4g12560 Tp4g12580 Tp4g12620 Tp4g12640 Tp4g12650 Tp4g12770 Tp4g12830 Tp4g12860 Tp4g12880 Tp4g13000 Tp4g13130 Tp4g13140 Tp4g13210 Tp4g13300 Tp4g13470 Tp4g13480 Tp4g13600
Tp4g13630 Tp4g13750 Tp4g13860 Tp4g13950 Tp4g14020 Tp4g14080 Tp4g14220 Tp4g14320 Tp4g14360 Tp4g14470 Tp4g14490 Tp4g14540 Tp4g14670 Tp4g14800 Tp4g15150 Tp4g15690 Tp4g15850 Tp4g15880 Tp4g15940 Tp4g15950 Tp4g15960 Tp4g16180 Tp4g16360 Tp4g16440 Tp4g16460
Tp4g16500 Tp4g16550 Tp4g16560 Tp4g16720 Tp4g16730 Tp4g16970 Tp4g16980 Tp4g17040 Tp4g17060 Tp4g17120 Tp4g17130 Tp4g17190 Tp4g17340 Tp4g17370 Tp4g17570 Tp4g17890 Tp4g18070 Tp4g18100 Tp4g18120 Tp4g18370 Tp4g18480 Tp4g18500 Tp4g18550 Tp4g18610 Tp4g18620
Tp4g18670 Tp4g18680 Tp4g18760 Tp4g18820 Tp4g18840 Tp4g18960 Tp4g19180 Tp4g19190 Tp4g19200 Tp4g19310 Tp4g19380 Tp4g19430 Tp4g19470 Tp4g19560 Tp4g19580 Tp4g19620 Tp4g19780 Tp4g19830 Tp4g19840 Tp4g19860 Tp4g19950 Tp4g20000 Tp4g20060 Tp4g20140 Tp4g20200
Tp4g20250 Tp4g20300 Tp4g20320 Tp4g20330 Tp4g20380 Tp4g20430 Tp4g20440 Tp4g20510 Tp4g20570 Tp4g20630 Tp4g20660 Tp4g20690 Tp4g20720 Tp4g20730 Tp4g20760 Tp4g20940 Tp4g20990 Tp4g21020 Tp4g21050 Tp4g21060 Tp4g21090 Tp4g21120 Tp4g21200 Tp4g21420 Tp4g21480
Tp4g21520 Tp4g21540 Tp4g21550 Tp4g21640 Tp4g21860 Tp4g22130 Tp4g22160 Tp4g22250 Tp4g22260 Tp4g22330 Tp4g22380 Tp4g22430 Tp4g22650 Tp4g22720 Tp4g22770 Tp4g22830 Tp4g22900 Tp4g22930 Tp4g22960 Tp4g22980 Tp4g22990 Tp4g23000 Tp4g23020 Tp4g23060 Tp4g23200
Tp4g23430 Tp4g23570 Tp4g23610 Tp4g23650 Tp4g23800 Tp4g23840 Tp4g23890 Tp4g24210 Tp4g24470 Tp4g24530 Tp4g25010 Tp4g25150 Tp4g25170 Tp4g25260 Tp4g25340 Tp4g25360 Tp4g25370 Tp4g25460 Tp4g25500 Tp4g25540 Tp4g25610 Tp4g25750 Tp4g25780 Tp4g25870 Tp4g25890
Tp4g25910 Tp4g26070 Tp4g26140 Tp4g26180 Tp4g26200 Tp4g26250 Tp4g26260 Tp4g26350 Tp4g26360 Tp4g26530 Tp4g26600 Tp4g26680 Tp4g26750 Tp4g26860 Tp4g26910 Tp4g26980 Tp4g26990 Tp4g27030 Tp4g27110 Tp4g27200 Tp4g27270 Tp4g27290 Tp4g27360 Tp4g27470 Tp4g27520
Tp4g27750 Tp4g27760 Tp4g27810 Tp4g27820 Tp4g27850 Tp4g27880 Tp4g28010 Tp4g28080 Tp4g28180 Tp4g28330 Tp4g28400 Tp4g28420 Tp4g28470 Tp4g28570 Tp4g28710 Tp4g28740 Tp4g28830 Tp4g29160 Tp4g29180 Tp4g29230 Tp4g29390 Tp4g29440 Tp4g29450 Tp4g29590 Tp4g29640
Tp4g29820 Tp4g29930 Tp5g00020 Tp5g00030 Tp5g00210 Tp5g00250 Tp5g00290 Tp5g00300 Tp5g00330 Tp5g00420 Tp5g00520 Tp5g00540 Tp5g00580 Tp5g00660 Tp5g00680 Tp5g00710 Tp5g00720 Tp5g00750 Tp5g00890 Tp5g01020 Tp5g01090 Tp5g01110 Tp5g01260 Tp5g01270 Tp5g01350
Tp5g01360 Tp5g01390 Tp5g01540 Tp5g01690 Tp5g01760 Tp5g01800 Tp5g01910 Tp5g01980 Tp5g01990 Tp5g02060 Tp5g02070 Tp5g02230 Tp5g02420 Tp5g02430 Tp5g02470 Tp5g02600 Tp5g02710 Tp5g02720 Tp5g02850 Tp5g02920 Tp5g02940 Tp5g03050 Tp5g03070 Tp5g03080 Tp5g03140
Tp5g03330 Tp5g03340 Tp5g03360 Tp5g03520 Tp5g03550 Tp5g03850 Tp5g03930 Tp5g03950 Tp5g04060 Tp5g04170 Tp5g04180 Tp5g04210 Tp5g04260 Tp5g04270 Tp5g04380 Tp5g04670 Tp5g04780 Tp5g04810 Tp5g04830 Tp5g05000 Tp5g05180 Tp5g05270 Tp5g05370 Tp5g05460 Tp5g05470
Tp5g05560 Tp5g05580 Tp5g05590 Tp5g05680 Tp5g05780 Tp5g05790 Tp5g05800 Tp5g05880 Tp5g05900 Tp5g05970 Tp5g06020 Tp5g06080 Tp5g06180 Tp5g06230 Tp5g06270 Tp5g06280 Tp5g06660 Tp5g07060 Tp5g07120 Tp5g07370 Tp5g07380 Tp5g07400 Tp5g07410 Tp5g07430 Tp5g07450
Tp5g07540 Tp5g07550 Tp5g07660 Tp5g07790 Tp5g07800 Tp5g07830 Tp5g07860 Tp5g08020 Tp5g08150 Tp5g08240 Tp5g08410 Tp5g08420 Tp5g08440 Tp5g08470 Tp5g08480 Tp5g08550 Tp5g08580 Tp5g08690 Tp5g08760 Tp5g08770 Tp5g08790 Tp5g08840 Tp5g08870 Tp5g08930 Tp5g09010
Tp5g09020 Tp5g09080 Tp5g09150 Tp5g09160 Tp5g09290 Tp5g09300 Tp5g09400 Tp5g09550 Tp5g09650 Tp5g09870 Tp5g09960 Tp5g09990 Tp5g10020 Tp5g10100 Tp5g10110 Tp5g10130 Tp5g10140 Tp5g10250 Tp5g10350 Tp5g10360 Tp5g10390 Tp5g10500 Tp5g10590 Tp5g10670 Tp5g10690
Tp5g10830 Tp5g10850 Tp5g10930 Tp5g10980 Tp5g11020 Tp5g11060 Tp5g11110 Tp5g11130 Tp5g11560 Tp5g11590 Tp5g12040 Tp5g12060 Tp5g12220 Tp5g12370 Tp5g12430 Tp5g13170 Tp5g13250 Tp5g13440 Tp5g13550 Tp5g13560 Tp5g13640 Tp5g13650 Tp5g13670 Tp5g13690 Tp5g13920
Tp5g13990 Tp5g14000 Tp5g14010 Tp5g14020 Tp5g14050 Tp5g14080 Tp5g14160 Tp5g14190 Tp5g14280 Tp5g14310 Tp5g14330 Tp5g14420 Tp5g14430 Tp5g14550 Tp5g14700 Tp5g14830 Tp5g15120 Tp5g15450 Tp5g15670 Tp5g15850 Tp5g15980 Tp5g16040 Tp5g16120 Tp5g16250 Tp5g16280
Tp5g16290 Tp5g16340 Tp5g16440 Tp5g16480 Tp5g16560 Tp5g16580 Tp5g16590 Tp5g16610 Tp5g16690 Tp5g16750 Tp5g16820 Tp5g17100 Tp5g17110 Tp5g17220 Tp5g17230 Tp5g17300 Tp5g17550 Tp5g17620 Tp5g17880 Tp5g18690 Tp5g18870 Tp5g19240 Tp5g19250 Tp5g19610 Tp5g20320
Tp5g20330 Tp5g20510 Tp5g20990 Tp5g21030 Tp5g21150 Tp5g21300 Tp5g21340 Tp5g21520 Tp5g21560 Tp5g21670 Tp5g21680 Tp5g21690 Tp5g21700 Tp5g21990 Tp5g22010 Tp5g22250 Tp5g22510 Tp5g22530 Tp5g22580 Tp5g22900 Tp5g23020 Tp5g23030 Tp5g23170 Tp5g23210 Tp5g23250
Tp5g23330 Tp5g23370 Tp5g23540 Tp5g23580 Tp5g23620 Tp5g23680 Tp5g23810 Tp5g23820 Tp5g23840 Tp5g24170 Tp5g24220 Tp5g24230 Tp5g24310 Tp5g24370 Tp5g24380 Tp5g24430 Tp5g24470 Tp5g24550 Tp5g24850 Tp5g24940 Tp5g25050 Tp5g25110 Tp5g25180 Tp5g25300 Tp5g25370
Tp5g25450 Tp5g25480 Tp5g25640 Tp5g25700 Tp5g25850 Tp5g25890 Tp5g25920 Tp5g25930 Tp5g26170 Tp5g26220 Tp5g26280 Tp5g26310 Tp5g26460 Tp5g26470 Tp5g26480 Tp5g26490 Tp5g26530 Tp5g26570 Tp5g26660 Tp5g26690 Tp5g26740 Tp5g26840 Tp5g26860 Tp5g26920 Tp5g26960
Tp5g27030 Tp5g27050 Tp5g27110 Tp5g27230 Tp5g27250 Tp5g27280 Tp5g27300 Tp5g27340 Tp5g27470 Tp5g27480 Tp5g27580 Tp5g27600 Tp5g27870 Tp5g27970 Tp5g27980 Tp5g27990 Tp5g28010 Tp5g28020 Tp5g28170 Tp5g28210 Tp5g28490 Tp5g28750 Tp5g28800 Tp5g28830 Tp5g28840
Tp5g28850 Tp5g28880 Tp5g28920 Tp5g28950 Tp5g28980 Tp5g29030 Tp5g29150 Tp5g29250 Tp5g29260 Tp5g29370 Tp5g29480 Tp5g29820 Tp5g29830 Tp5g29970 Tp5g30050 Tp5g30090 Tp5g30110 Tp5g30210 Tp5g30230 Tp5g30260 Tp5g30370 Tp5g30450 Tp5g30540 Tp5g30640 Tp5g30650
Tp5g30800 Tp5g30900 Tp5g30920 Tp5g31270 Tp5g31290 Tp5g31450 Tp5g31510 Tp5g31650 Tp5g31780 Tp5g31830 Tp5g32070 Tp5g32160 Tp5g32200 Tp5g32450 Tp5g32500 Tp5g32680 Tp5g32740 Tp5g32790 Tp5g32820 Tp5g32830 Tp5g32850 Tp5g32880 Tp5g33010 Tp5g33070 Tp5g33100
Tp5g33160 Tp5g33270 Tp5g33300 Tp5g33650 Tp5g33680 Tp5g33700 Tp5g34040 Tp5g34220 Tp5g34560 Tp5g34670 Tp5g34700 Tp5g34770 Tp5g34800 Tp5g34970 Tp5g34990 Tp5g35050 Tp5g35070 Tp5g35080 Tp5g35090 Tp5g35120 Tp5g35260 Tp5g35310 Tp5g35400 Tp5g35530 Tp5g35770
Tp5g35780 Tp5g35810 Tp5g35920 Tp5g35940 Tp5g35960 Tp5g36020 Tp6g00210 Tp6g00410 Tp6g00450 Tp6g00460 Tp6g00500 Tp6g00560 Tp6g00710 Tp6g00750 Tp6g00810 Tp6g00870 Tp6g00930 Tp6g01160 Tp6g01390 Tp6g01400 Tp6g01410 Tp6g01450 Tp6g01610 Tp6g01680 Tp6g01720
Tp6g01730 Tp6g01940 Tp6g01950 Tp6g01990 Tp6g02000 Tp6g02180 Tp6g02370 Tp6g02380 Tp6g02410 Tp6g02470 Tp6g02670 Tp6g02910 Tp6g02960 Tp6g03150 Tp6g03160 Tp6g03280 Tp6g03290 Tp6g03670 Tp6g03680 Tp6g03830 Tp6g03890 Tp6g03920 Tp6g04040 Tp6g04050 Tp6g04140
Tp6g04370 Tp6g04520 Tp6g04570 Tp6g04810 Tp6g04940 Tp6g05150 Tp6g05390 Tp6g05510 Tp6g05520 Tp6g05600 Tp6g05690 Tp6g05700 Tp6g05790 Tp6g05810 Tp6g05840 Tp6g06010 Tp6g06070 Tp6g06100 Tp6g06110 Tp6g06120 Tp6g06250 Tp6g06340 Tp6g06370 Tp6g06390 Tp6g06450
Tp6g06480 Tp6g06640 Tp6g06840 Tp6g06970 Tp6g06990 Tp6g07310 Tp6g07350 Tp6g07360 Tp6g07500 Tp6g07590 Tp6g07700 Tp6g07710 Tp6g07980 Tp6g08040 Tp6g08470 Tp6g08780 Tp6g08790 Tp6g08810 Tp6g08900 Tp6g08970 Tp6g09560 Tp6g09600 Tp6g09610 Tp6g09620 Tp6g10350
Tp6g10380 Tp6g10880 Tp6g11000 Tp6g11150 Tp6g11200 Tp6g11830 Tp6g12030 Tp6g12210 Tp6g12270 Tp6g12350 Tp6g12880 Tp6g12910 Tp6g12990 Tp6g13010 Tp6g13330 Tp6g13380 Tp6g13460 Tp6g13550 Tp6g13590 Tp6g13600 Tp6g13610 Tp6g13670 Tp6g13830 Tp6g14210 Tp6g14510
Tp6g14520 Tp6g14550 Tp6g14560 Tp6g14580 Tp6g14610 Tp6g14670 Tp6g14730 Tp6g14740 Tp6g14770 Tp6g14980 Tp6g15240 Tp6g15250 Tp6g15290 Tp6g15340 Tp6g15350 Tp6g15380 Tp6g15450 Tp6g15460 Tp6g15490 Tp6g15500 Tp6g15600 Tp6g15710 Tp6g15760 Tp6g15840 Tp6g15880
Tp6g16290 Tp6g16320 Tp6g16350 Tp6g16420 Tp6g16440 Tp6g16500 Tp6g16620 Tp6g16650 Tp6g16720 Tp6g17010 Tp6g17120 Tp6g17170 Tp6g17190 Tp6g17310 Tp6g17380 Tp6g17440 Tp6g17470 Tp6g17480 Tp6g17690 Tp6g17700 Tp6g17740 Tp6g17760 Tp6g17920 Tp6g18020 Tp6g18150
Tp6g18180 Tp6g18190 Tp6g18240 Tp6g18300 Tp6g18360 Tp6g18410 Tp6g18480 Tp6g18500 Tp6g18590 Tp6g18630 Tp6g18820 Tp6g18880 Tp6g19000 Tp6g19010 Tp6g19050 Tp6g19250 Tp6g19280 Tp6g19290 Tp6g19300 Tp6g19340 Tp6g19390 Tp6g19420 Tp6g19580 Tp6g19760 Tp6g19880
Tp6g19890 Tp6g19900 Tp6g19910 Tp6g20100 Tp6g20370 Tp6g20650 Tp6g20690 Tp6g20710 Tp6g20770 Tp6g20810 Tp6g20850 Tp6g21120 Tp6g21170 Tp6g21240 Tp6g21280 Tp6g21600 Tp6g21630 Tp6g21680 Tp6g21950 Tp6g22000 Tp6g22160 Tp6g22260 Tp6g22330 Tp6g22340 Tp6g22440
Tp6g22590 Tp6g22640 Tp6g22660 Tp6g22680 Tp6g22790 Tp6g22850 Tp6g22900 Tp6g22910 Tp6g23040 Tp6g23110 Tp6g23210 Tp6g23260 Tp6g23270 Tp6g23480 Tp6g23590 Tp6g23600 Tp6g23690 Tp6g23960 Tp6g24040 Tp6g24100 Tp6g24140 Tp6g24190 Tp6g24270 Tp6g24370 Tp6g24390
Tp6g24570 Tp6g24810 Tp6g24850 Tp6g24890 Tp6g24910 Tp6g24970 Tp6g25030 Tp6g25040 Tp6g25140 Tp6g25170 Tp6g25390 Tp6g25410 Tp6g25420 Tp6g25480 Tp6g25490 Tp6g25520 Tp6g25590 Tp6g25690 Tp6g25920 Tp6g26040 Tp6g26220 Tp6g26290 Tp6g26410 Tp6g26450 Tp6g26490
Tp6g26520 Tp6g26530 Tp6g26650 Tp6g27000 Tp6g27060 Tp6g27070 Tp6g27120 Tp6g27220 Tp6g27290 Tp6g27370 Tp6g27530 Tp6g27570 Tp6g27580 Tp6g27590 Tp6g27680 Tp6g27850 Tp6g27880 Tp6g27920 Tp6g27970 Tp6g27990 Tp6g28070 Tp6g28080 Tp6g28090 Tp6g28130 Tp6g28300
Tp6g28310 Tp6g28320 Tp6g28360 Tp6g28410 Tp6g28570 Tp6g28640 Tp6g28710 Tp6g28920 Tp6g28990 Tp6g29000 Tp6g29020 Tp6g29080 Tp6g29330 Tp6g29420 Tp6g29500 Tp6g29660 Tp6g29730 Tp6g30220 Tp6g30230 Tp6g30270 Tp6g30310 Tp6g30340 Tp6g30370 Tp6g30420 Tp6g30430
Tp6g30470 Tp6g30770 Tp6g30870 Tp6g31190 Tp6g31270 Tp6g31320 Tp6g31590 Tp6g31760 Tp6g31790 Tp6g31800 Tp6g31810 Tp6g31940 Tp6g32090 Tp6g32180 Tp6g32230 Tp6g32320 Tp6g32420 Tp6g32440 Tp6g32600 Tp6g32800 Tp6g32910 Tp6g32920 Tp6g33030 Tp6g33240 Tp6g33390
Tp6g33440 Tp6g33500 Tp6g33510 Tp6g33560 Tp6g33580 Tp6g33690 Tp6g33900 Tp6g33910 Tp6g33980 Tp6g34180 Tp6g34200 Tp6g34310 Tp6g34380 Tp6g34450 Tp6g34460 Tp6g34720 Tp6g34750 Tp6g34760 Tp6g34790 Tp6g34840 Tp6g34910 Tp6g34920 Tp6g35040 Tp6g35060 Tp6g35160
Tp6g35220 Tp6g35240 Tp6g35260 Tp6g35520 Tp6g35590 Tp6g35600 Tp6g35620 Tp6g35640 Tp6g35710 Tp6g35720 Tp6g35990 Tp6g36080 Tp6g36150 Tp6g36260 Tp6g36270 Tp6g36350 Tp6g36380 Tp6g36400 Tp6g36430 Tp6g36440 Tp6g36480 Tp6g36490 Tp6g36550 Tp6g36610 Tp6g36740
Tp6g36790 Tp6g36810 Tp6g36900 Tp6g36910 Tp6g37080 Tp6g37140 Tp6g37210 Tp6g37250 Tp6g37330 Tp6g37380 Tp6g37460 Tp6g37590 Tp6g37600 Tp6g37640 Tp6g37730 Tp6g37810 Tp6g37950 Tp6g37970 Tp6g38100 Tp6g38110 Tp6g38180 Tp6g38190 Tp6g38240 Tp6g38300 Tp6g38310
Tp6g38320 Tp6g38330 Tp6g38450 Tp6g38510 Tp6g38530 Tp6g38570 Tp6g38590 Tp6g38600 Tp6g38650 Tp6g38660 Tp6g38690 Tp6g38850 Tp6g38870 Tp6g38970 Tp6g39050 Tp6g39160 Tp6g39260 Tp6g39490 Tp6g39630 Tp6g39670 Tp6g39860 Tp6g39940 Tp6g39970 Tp6g40000 Tp6g40110
Tp6g40180 Tp6g40190 Tp6g40260 Tp6g40320 Tp6g40350 Tp6g40370 Tp6g40380 Tp6g40710 Tp6g40760 Tp6g40800 Tp6g40860 Tp6g40870 Tp6g40910 Tp6g41010 Tp6g41050 Tp6g41230 Tp7g00050 Tp7g00100 Tp7g00130 Tp7g00170 Tp7g00210 Tp7g00240 Tp7g00280 Tp7g00420 Tp7g00480
Tp7g00820 Tp7g00840 Tp7g01090 Tp7g01100 Tp7g01120 Tp7g01130 Tp7g01230 Tp7g01260 Tp7g01280 Tp7g01420 Tp7g01600 Tp7g01670 Tp7g01680 Tp7g01740 Tp7g01750 Tp7g01990 Tp7g02080 Tp7g02150 Tp7g02200 Tp7g02440 Tp7g02660 Tp7g02760 Tp7g02900 Tp7g03050 Tp7g03540
Tp7g03810 Tp7g03860 Tp7g04250 Tp7g04430 Tp7g04520 Tp7g04640 Tp7g04660 Tp7g04690 Tp7g05120 Tp7g05190 Tp7g05370 Tp7g05490 Tp7g05690 Tp7g05930 Tp7g05960 Tp7g06540 Tp7g07040 Tp7g07280 Tp7g07560 Tp7g08050 Tp7g08160 Tp7g08260 Tp7g09150 Tp7g09210 Tp7g10210
Tp7g10480 Tp7g10660 Tp7g10680 Tp7g10710 Tp7g10870 Tp7g10920 Tp7g10960 Tp7g11130 Tp7g11240 Tp7g11280 Tp7g11490 Tp7g11510 Tp7g11550 Tp7g11720 Tp7g11830 Tp7g12080 Tp7g12300 Tp7g12330 Tp7g12440 Tp7g12490 Tp7g12540 Tp7g12750 Tp7g12820 Tp7g12830 Tp7g12860
Tp7g12920 Tp7g13360 Tp7g13400 Tp7g13630 Tp7g13700 Tp7g13790 Tp7g14140 Tp7g14230 Tp7g14310 Tp7g14380 Tp7g14530 Tp7g14640 Tp7g14650 Tp7g14980 Tp7g15010 Tp7g15030 Tp7g15070 Tp7g15270 Tp7g15440 Tp7g15450 Tp7g15500 Tp7g15740 Tp7g15790 Tp7g15800 Tp7g15950
Tp7g15970 Tp7g15990 Tp7g16080 Tp7g16100 Tp7g16110 Tp7g16140 Tp7g16150 Tp7g16160 Tp7g16170 Tp7g16210 Tp7g16270 Tp7g16360 Tp7g16470 Tp7g16480 Tp7g16540 Tp7g16600 Tp7g16640 Tp7g16650 Tp7g16680 Tp7g16690 Tp7g16700 Tp7g16750 Tp7g16790 Tp7g16800 Tp7g16820
Tp7g16870 Tp7g16910 Tp7g17080 Tp7g17140 Tp7g17150 Tp7g17190 Tp7g17210 Tp7g17290 Tp7g17330 Tp7g17530 Tp7g17750 Tp7g17890 Tp7g17900 Tp7g17950 Tp7g18010 Tp7g18070 Tp7g18300 Tp7g18320 Tp7g18520 Tp7g18560 Tp7g18600 Tp7g18650 Tp7g18690 Tp7g18720 Tp7g19180
Tp7g19310 Tp7g19520 Tp7g19550 Tp7g19670 Tp7g19990 Tp7g20030 Tp7g20060 Tp7g20220 Tp7g20270 Tp7g20310 Tp7g20410 Tp7g20510 Tp7g20520 Tp7g20800 Tp7g20810 Tp7g20920 Tp7g20940 Tp7g21040 Tp7g21140 Tp7g21330 Tp7g21370 Tp7g21520 Tp7g21540 Tp7g21630 Tp7g21810
Tp7g21890 Tp7g22020 Tp7g22210 Tp7g22220 Tp7g22410 Tp7g22440 Tp7g22480 Tp7g22490 Tp7g22610 Tp7g22670 Tp7g22750 Tp7g22800 Tp7g22850 Tp7g22870 Tp7g22880 Tp7g22900 Tp7g22920 Tp7g22970 Tp7g23070 Tp7g23140 Tp7g23340 Tp7g23480 Tp7g23590 Tp7g23640 Tp7g23670
Tp7g23740 Tp7g23760 Tp7g23900 Tp7g23970 Tp7g24020 Tp7g24070 Tp7g24120 Tp7g24130 Tp7g24170 Tp7g24220 Tp7g24230 Tp7g24370 Tp7g24510 Tp7g24540 Tp7g24590 Tp7g24610 Tp7g24630 Tp7g24670 Tp7g24710 Tp7g24740 Tp7g24750 Tp7g24870 Tp7g25020 Tp7g25320 Tp7g25430
Tp7g25470 Tp7g25520 Tp7g25540 Tp7g25550 Tp7g25560 Tp7g25670 Tp7g25840 Tp7g25950 Tp7g26210 Tp7g26310 Tp7g26430 Tp7g26450 Tp7g26490 Tp7g26520 Tp7g26580 Tp7g26680 Tp7g26710 Tp7g26720 Tp7g26730 Tp7g26820 Tp7g26830 Tp7g26900 Tp7g26910 Tp7g27000 Tp7g27020
Tp7g27030 Tp7g27240 Tp7g27270 Tp7g27280 Tp7g27320 Tp7g27330 Tp7g27400 Tp7g27620 Tp7g27740 Tp7g27760 Tp7g27820 Tp7g27940 Tp7g28090 Tp7g28180 Tp7g28210 Tp7g28220 Tp7g28430 Tp7g28440 Tp7g28470 Tp7g28510 Tp7g28620 Tp7g28760 Tp7g28770 Tp7g28810 Tp7g28900
Tp7g28910 Tp7g28920 Tp7g28930 Tp7g29210 Tp7g29360 Tp7g29410 Tp7g29420 Tp7g29440 Tp7g29510 Tp7g29550 Tp7g29630 Tp7g29700 Tp7g29940 Tp7g29950 Tp7g30000 Tp7g30120 Tp7g30130 Tp7g30200 Tp7g30290 Tp7g30330 Tp7g30420 Tp7g30480 Tp7g30490 Tp7g30510 Tp7g30600
Tp7g30620 Tp7g30820 Tp7g30860 Tp7g30870 Tp7g31140 Tp7g31270 Tp7g31280 Tp7g31380 Tp7g31400 Tp7g31440 Tp7g31600 Tp7g31670 Tp7g31690 Tp7g31790 Tp7g31910 Tp7g31930 Tp7g31950 Tp7g32000 Tp7g32050 Tp7g32070 Tp7g32220 Tp7g32270 Tp7g32330 Tp7g32340 Tp7g32470
Tp7g32480 Tp7g32500 Tp7g32780 Tp7g32860 Tp7g32880 Tp7g32920 Tp7g32940 Tp7g33340 Tp7g33390 Tp7g33480 Tp7g33570 Tp7g33580 Tp7g33610 Tp7g33640 Tp7g33670 Tp7g33700 Tp7g33710 Tp7g33830 Tp7g33880 Tp7g34070 Tp7g34090 Tp7g34120 Tp7g34170 Tp7g34350 Tp7g34360
Tp7g34390 Tp7g34460 Tp7g34560 Tp7g34660 Tp7g34790 Tp7g34910 Tp7g34930 Tp7g34970 Tp7g35030 Tp7g35090 Tp7g35230 Tp7g35240 Tp7g35260 Tp7g35320 Tp7g35330 Tp7g35500 Tp7g35580 Tp7g35800 Tp7g35890 Tp7g35920 Tp7g35940 Tp7g35950 Tp7g35990 Tp7g36030 Tp7g36090
Tp7g36250 Tp7g36360 Tp7g36430 Tp7g36530 Tp7g36610 Tp7g36680 Tp7g36700 Tp7g36720 Tp7g36750 Tp7g36880 Tp7g36930 Tp7g36940 Tp7g37010 Tp7g37050 Tp7g37190 Tp7g37200 Tp7g37250 Tp7g37300 Tp7g37310 Tp7g37340 Tp7g37350 Tp7g37390 Tp7g37460 Tp7g37510 Tp7g37520
Tp7g37640

Regulon: Tp7g36930 targets
